One subsystem of Path2Models BMID000000142467, a genome-scale metabolic model of Oryza sativa subsp. japonica: 4 reactions and 4 genes.
The model assigns no subsystems; reactions are grouped by the KEGG pathway of their KEGG reaction, so a group may be only a fragment of its pathway. Arrows are two-way because the pipeline did not curate directions.

- 2 5'-deoxyadenosine + 2 L-methionine zwitterion + a [lipoyl-carrier protein] N6-lipoyl-L-lysine <=> 2 S-adenosyl-L-methionine + Protein N6-(octanoyl)lysine + 2 a sulfur acceptor in the intracellular. protein N6-(octanoyl)lysine:sulfur sulfurtransferase (EC 2.8.1.8), encoded by Os04t0455800_01 or Os05t0511500_01.
- apoprotein + octanoyl-[acyl-carrier protein] <=> Protein N6-(octanoyl)lysine + holo-[acyl-carrier protein] in the intracellular. octanoyl-[acp]:protein N6-octanoyltransferase (EC 2.3.1.181), encoded by Os03t0321800_01 or Os12t0596000_02.
- holo-[acyl-carrier protein] + a [lipoyl-carrier protein] N6-lipoyl-L-lysine <=> Lipoyl-[acp] + apoprotein in the intracellular. lipoyl-[acp]:protein N6-lipoyltransferase (EC 2.3.1.181), encoded by Os03t0321800_01 or Os12t0596000_02.
- 2 5'-deoxyadenosine + 2 L-methionine zwitterion + Lipoyl-[acp] <=> 2 S-adenosyl-L-methionine + 2 a sulfur acceptor + octanoyl-[acyl-carrier protein] in the intracellular. octanoyl-[acp]:sulfur sulfurtransferase (EC 2.8.1.8), encoded by Os04t0455800_01 or Os05t0511500_01.

Subsystem: Lipoic acid metabolism